L-tryptophan biosynthesis in Tessaracoccus flavescens

Class: Amino-acid biosynthesis. Proteins placed by automatic annotation (unreviewed entries).

Sub-pathway: L-tryptophan from chorismate
Step 1 of 5: anthranilate synthase (EC 4.1.3.27). Genes: trpE (BW733_16100, A0A1Q2D2X9)
  chorismate + L-glutamine = anthranilate + pyruvate + L-glutamate + H(+) [RHEA:21732]
Step 2 of 5: anthranilate phosphoribosyltransferase (EC 2.4.2.18). Genes: trpD (BW733_02335, A0A1Q2CUQ7)
  N-(5-phospho-beta-D-ribosyl)anthranilate + diphosphate = 5-phospho-alpha-D-ribose 1-diphosphate + anthranilate [RHEA:11768]
Step 4 of 5: indole-3-glycerol-phosphate synthase (EC 4.1.1.48). Genes: trpC (BW733_16115, A0A1Q2D152)
  1-(2-carboxyphenylamino)-1-deoxy-D-ribulose 5-phosphate + H(+) = (1S,2R)-1-C-(indol-3-yl)glycerol 3-phosphate + CO2 + H2O [RHEA:23476]
Step 5 of 5: tryptophan synthase (EC 4.2.1.20). Genes: trpB (BW733_16120, A0A1Q2D182), trpB (BW733_16080, A0A1Q2D1F8), trpA (BW733_16125, A0A1Q2D2V6)
  (1S,2R)-1-C-(indol-3-yl)glycerol 3-phosphate + L-serine = D-glyceraldehyde 3-phosphate + L-tryptophan + H2O [RHEA:10532]
